Betalain biosynthesis in Clavispora lusitaniae (strain ATCC 42720)
Subsystem of Path2Models BMID000000140665, a genome-scale metabolic model of Clavispora lusitaniae (strain ATCC 42720). It holds 1 reaction and 1 gene.
The model assigns no subsystems; reactions are grouped by the KEGG pathway of their KEGG reaction, so a group may be only a fragment of its pathway. Arrows are two-way because the pipeline did not curate directions.

reaction | equation | compartment | EC | gene rule | PMID
MNXR1764_i: S-Adenosyl-L-methionine:catechol O-methyltransferase | H(+) + S-adenosyl-L-homocysteine + 3-methoxytyramine <-> S-adenosyl-L-methionine + dopamine | intracellular | 2.1.1.6 | CLUG_04020 | -